Amino sugar and nucleotide sugar metabolism in Shewanella sp. (strain ANA-3)
Subsystem of Path2Models BMID000000141152, a genome-scale metabolic model of Shewanella sp. (strain ANA-3). It holds 37 reactions and 47 genes.
The model assigns no subsystems; reactions are grouped by the KEGG pathway of their KEGG reaction, so a group may be only a fragment of its pathway. Arrows are two-way because the pipeline did not curate directions.

1. D-mannose 6-phosphate 1,6-phosphomutase, EC 5.4.2.8
   alpha-D-mannose 1-phosphate(2-) ⇌ D-mannopyranose 6-phosphate(2-)  (intracellular)
   Genes: Shewana3_2707 or MetaCyc_GJ9K_2812_MONOMER

2. D-mannose-6-phosphate aldose-ketose-isomerase, EC 5.3.1.8
   beta-D-fructofuranose 6-phosphate(2-) ⇌ D-mannopyranose 6-phosphate(2-)  (intracellular)

3. UDP-glucose 4-epimerase, EC 5.1.3.2
   UDP-D-glucose(2-) ⇌ UDP-alpha-D-galactose  (intracellular)
   Genes: Shewana3_2783 or MetaCyc_GJ9K_2888_MONOMER

4. UDP-glucose:alpha-D-galactose-1-phosphate uridylyltransferase, EC 2.7.7.12
   alpha-D-galactose 1-phosphate(2-) + UDP-D-glucose(2-) ⇌ alpha-D-glucose 1-phosphate(2-) + UDP-alpha-D-galactose  (intracellular)

5. alpha-D-Glucose 1-phosphate 1,6-phosphomutase, EC 5.4.2.10, 5.4.2.2, 5.4.2.5, 5.4.2.6, 5.4.2.8
   alpha-D-glucose 6-phosphate(2-) ⇌ alpha-D-glucose 1-phosphate(2-)  (intracellular)
   Genes: Shewana3_2134 or MetaCyc_GJ9K_2812_MONOMER or MetaCyc_GJ9K_2219_MONOMER

6. UTP:alpha-D-glucose-1-phosphate uridylyltransferase, EC 2.7.7.9
   H(+) + diphosphate(3-) + UDP-D-glucose(2-) ⇌ H(+) + UTP (3-) + alpha-D-glucose 1-phosphate(2-)  (intracellular)
   Genes: Shewana3_2782 or MetaCyc_GJ9K_2887_MONOMER

7. ATP:alpha-D-glucose-1-phosphate adenylyltransferase, EC 2.7.7.27
   H(+) + ATP + alpha-D-glucose 1-phosphate(2-) ⇌ diphosphate(3-) + ADP-D-glucose  (intracellular)
   Genes: Shewana3_2931 or MetaCyc_GJ9K_3037_MONOMER

8. UTP:N-acetyl-alpha-D-glucosamine-1-phosphate uridylyltransferase, EC 2.7.7.23
   H(+) + diphosphate(3-) + UDP-N-acetyl-alpha-D-glucosamine(2-) ⇌ H(+) + UTP (3-) + N-acetyl-alpha-D-glucosamine 1-phosphate(2-)  (intracellular)
   Genes: Shewana3_4128 or MetaCyc_GJ9K_9_MONOMER

9. Acetyl-CoA:D-glucosamine-1-phosphate N-acetyltransferase, EC 2.3.1.157
   H(+) + CoA + N-acetyl-alpha-D-glucosamine 1-phosphate(2-) ⇌ acetyl-CoA(4-) + alpha-D-glucosamine 1-phosphate(1-)  (intracellular)
   Genes: Shewana3_4128 or MetaCyc_GJ9K_4258_MONOMER

10. acetyl-CoA:D-glucosamine-6-phosphate N-acetyltransferase, EC 2.3.1.4
   H(+) + CoA + N-acetyl-D-glucosamine 6-phosphate ⇌ acetyl-CoA(4-) + 2-ammonio-2-deoxy-D-glucopyranose 6-phosphate(1-)  (intracellular)
   Genes: Shewana3_2697 or Shewana3_3112

11. L-glutamine:D-fructose-6-phosphate isomerase (deaminating), EC 2.6.1.16
   L-glutamine zwitterion + beta-D-fructofuranose 6-phosphate(2-) ⇌ 2-ammonio-2-deoxy-D-glucopyranose 6-phosphate(1-) + L-glutamate  (intracellular)
   Genes: Shewana3_3113 or Shewana3_4125 or Shewana3_1717 or MetaCyc_GJ9K_4255_MONOMER

12. N-Acetyl-D-glucosamine-6-phosphate amidohydrolase, EC 3.5.1.25
   H2O + N-acetyl-D-glucosamine 6-phosphate ⇌ acetate + 2-ammonio-2-deoxy-D-glucopyranose 6-phosphate(1-)  (intracellular)
   Genes: Shewana3_2697 or Shewana3_3112 or MetaCyc_GJ9K_2802_MONOMER or MetaCyc_GJ9K_3220_MONOMER

13. D-Glucosamine 1-phosphate 1,6-phosphomutase, EC 5.4.2.10, 5.4.2.2
   alpha-D-glucosamine 1-phosphate(1-) ⇌ 2-ammonio-2-deoxy-D-glucopyranose 6-phosphate(1-)  (intracellular)
   Genes: Shewana3_1025 or MetaCyc_GJ9K_1058_MONOMER

14. D-glucosamine-6-phosphate aminohydrolase (ketol isomerizing), EC 3.5.99.6
   H2O + 2-ammonio-2-deoxy-D-glucopyranose 6-phosphate(1-) ⇌ NH4(+) + beta-D-fructofuranose 6-phosphate(2-)  (intracellular)
   Genes: Shewana3_1717 or Shewana3_3113 or Shewana3_4125

15. alpha-D-Glucose 6-phosphate ketol-isomerase, EC 5.3.1.9
   beta-D-fructofuranose 6-phosphate(2-) ⇌ alpha-D-glucose 6-phosphate(2-)  (intracellular)
   Genes: Shewana3_3148 or MetaCyc_GJ9K_3256_MONOMER

16. Protein-N(pai)-phosphohistidine:sugar N(pai)-phosphotransferase, EC 2.7.1.69
   2 H(+) + alpha-D-glucose 6-phosphate(2-) + Protein histidine ⇌ D-glucopyranose + Protein N(pi)-phospho-L-histidine  (intracellular)
   Genes: Shewana3_2258 or Shewana3_2822

17. Protein-N(pai)-phosphohistidine:sugar N(pai)-phosphotransferase, EC 2.7.1.69
   2 H(+) + N-acetyl-beta-muramate 6-phosphate + Protein histidine ⇌ N-acetylmuramate + Protein N(pi)-phospho-L-histidine  (intracellular)
   Genes: Shewana3_2258

18. ATP:D-fructose 6-phosphotransferase, EC 2.7.1.1, 2.7.1.4
   H(+) + ADP + beta-D-fructofuranose 6-phosphate(2-) ⇌ beta-D-fructofuranose + ATP  (intracellular)
   Genes: Shewana3_0069 or MetaCyc_GJ9K_2895_MONOMER

19. CTP:N-acetylneuraminate cytidylyltransferase, EC 2.7.7.43
   H(+) + diphosphate(3-) + CMP-N-acetyl-beta-neuraminate ⇌ N-acetylneuraminate + CTP(3-)  (intracellular)
   Genes: Shewana3_1309

20. phosphoenolpyruvate:N-acetyl-D-mannosamine C-(1-carboxyvinyl)transferase (phosphate-hydrolysing, 2-carboxy-2-oxoethyl-forming), EC 2.5.1.56, 4.1.3.19
   H2O + N-acetyl-alpha-D-mannosamine + phosphoenolpyruvate ⇌ N-acetylneuraminate + phosphate  (intracellular)
   Genes: Shewana3_1304

21. CTP:N-glycoloylneuraminate cytidylyltransferase, EC 2.7.7.43
   H(+) + diphosphate(3-) + CMP-N-glycoloyl-beta-neuraminate(2-) ⇌ N-glycoloylneuraminate + CTP(3-)  (intracellular)
   Genes: Shewana3_1309

22. GTP:alpha-D-mannose-1-phosphate guanylyltransferase, EC 2.7.7.13
   H(+) + GTP + alpha-D-mannose 1-phosphate(2-) ⇌ diphosphate(3-) + GDP-alpha-D-mannose  (intracellular)

23. GDP-D-mannose:NAD+ 6-oxidoreductase, EC 1.1.1.132
   H2O + 2 NAD(+) + GDP-alpha-D-mannose ⇌ 3 H(+) + 2 NADH(2-) + GDP-D-mannuronate  (intracellular)
   Genes: MetaCyc_GJ9K_1436_MONOMER

24. UDP-glucose:NAD+ 6-oxidoreductase, EC 1.1.1.22
   H2O + UDP-D-glucose(2-) + 2 NAD(+) ⇌ 3 H(+) + 2 NADH(2-) + UDP-alpha-D-glucuronate(3-)  (intracellular)
   Genes: Shewana3_1387 or Shewana3_4088 or MetaCyc_GJ9K_1436_MONOMER

25. UDP-N-acetylmuramate:NADP+ oxidoreductase, EC 1.1.1.158
   H(+) + NADH(2-) + UDP-N-acetyl-3-O-(1-carboxylatovinyl)-alpha-D-glucosamine ⇌ UDP-N-acetyl-alpha-D-muramate + NAD(+)  (intracellular)
   Genes: Shewana3_0182

26. UDP-N-acetylmuramate:NADP+ oxidoreductase, EC 1.1.1.158
   H(+) + UDP-N-acetyl-3-O-(1-carboxylatovinyl)-alpha-D-glucosamine + NADPH ⇌ NADP(+) + UDP-N-acetyl-alpha-D-muramate  (intracellular)
   Genes: Shewana3_0182 or MetaCyc_GJ9K_192_MONOMER

27. UDP-glucuronate 4-epimerase, EC 5.1.3.6
   UDP-alpha-D-galacturonate ⇌ UDP-alpha-D-glucuronate(3-)  (intracellular)
   Genes: Shewana3_4089

28. ATP:D-galactose 1-phosphotransferase, EC 2.7.1.6
   H(+) + alpha-D-galactose 1-phosphate(2-) + ADP ⇌ ATP + D-galactopyranose  (intracellular)
   Genes: Shewana3_3578

29. D-Mannitol:NAD+ 2-oxidoreductase, EC 2.7.1.59
   H(+) + N-acetyl-D-glucosamine 6-phosphate + ADP ⇌ N-acetyl-D-glucosamine + ATP  (intracellular)
   Genes: Shewana3_2698

30. chitobiose N-acetylglucosaminohydrolase, EC 3.2.1.52
   N,N'-diacetylchitobiose + H2O ⇌ 2 N-acetyl-D-glucosamine  (intracellular)
   Genes: Shewana3_2293 or Shewana3_3115 or MetaCyc_GJ9K_2386_MONOMER or MetaCyc_GJ9K_3223_MONOMER

31. D-Mannitol:NAD+ 2-oxidoreductase, EC 3.2.1.14
   H2O + chitin ⇌ N-acetyl-D-glucosamine + chitin  (intracellular)
   Genes: Shewana3_2984

32. [1,4-(N-Acetyl-beta-D-glucosaminyl)]n glycanohydrolase, EC 3.2.1.14
   H2O + chitin ⇌ N-acetyl-D-glucosaminide + chitin  (intracellular)
   Genes: Shewana3_2984

33. Phosphoenolpyruvate:UDP-N-acetyl-D-glucosamine 1-carboxyvinyl-transferase, EC 2.5.1.7
   UDP-N-acetyl-alpha-D-glucosamine(2-) + phosphoenolpyruvate ⇌ UDP-N-acetyl-3-O-(1-carboxylatovinyl)-alpha-D-glucosamine + phosphate  (intracellular)
   Genes: Shewana3_0684 or MetaCyc_GJ9K_709_MONOMER

34. UDP-N-acetylglucosamine hydro-lyase (inverting; UDP-2-acetamido-2,6-dideoxy-beta-L-arabino-hexos-4-ulose-forming), EC 4.2.1.115
   UDP-N-acetyl-alpha-D-glucosamine(2-) ⇌ UDP-2-acetamido-2,6-dideoxy-beta-L-arabino-hex-4-ulose + H2O  (intracellular)
   Genes: Shewana3_1302

35. phosphoenolpyruvate:N-acetyl-D-mannosamine-6-phosphate C-(1-carboxyvinyl)transferase (phosphate-hydrolysing, 2-carboxy-2-oxoethyl-forming), EC 2.5.1.56, 2.5.1.57
   N-acetyl-D-mannosamine-6-phosphate + H2O + phosphoenolpyruvate ⇌ N-acetylneuraminate-9-phosphate + phosphate  (intracellular)
   Genes: Shewana3_1304

36. UDP-N-acetyl-D-glucosamine 2-epimerase, EC 3.2.1.-, 3.2.1.183, 5.1.3.14
   H2O + UDP-N-acetyl-alpha-D-glucosamine(2-) ⇌ H(+) + UDP + N-acetyl-alpha-D-mannosamine  (intracellular)

37. N-acetylmuramate 6-phosphate hydro-lyase (N-acetyl-D-glucosamine 6-phosphate forming), EC 4.2.1.126
   (R)-lactate + N-acetyl-D-glucosamine 6-phosphate ⇌ N-acetyl-beta-muramate 6-phosphate + H2O  (intracellular)